# Apelin signaling pathway - Grus americana (Whooping crane)
KEGG pathway game04371
Organism: Grus americana (Whooping crane) (Eukaryotes > Animals > Birds > other Neoaves)
Genes are placed on KEGG's reference pathway by orthology. The organism may not use every step.
Only part of this genome's gene assignments is listed here.
Class: Environmental Information Processing > Signal transduction

Apelin is an endogenous peptide capable of binding the apelin receptor (APJ), which was originally described as an orphan G-protein-coupled receptor. Apelin and APJ are widely expressed in various tissues and organ systems. They are implicated in different key physiological processes such as angiogenesis, cardiovascular functions, cell proliferation and energy metabolism regulation. On the other hand, this ligand receptor couple is also involved in several pathologies including diabetes, obesity, cardiovascular disease and cancer.

Interactions and regulation (reference wiring, genes placed by orthology)
* JAG1 induces expression of CCND1.
* APELA activates APLNR/129213804 [APLNR].
* APELA represses expression of TGFBR1.
* APLNR/129213804 [APLNR] binds GNAI3 group (GNAI3, GNAI1, GNAI2, GNB1, GNB5, GNG4, GNG5, GNG7, GNG10, GNG12, GNGT2, 129202060 [GNG11]), GNB1 group (GNB1, GNB5, GNG4, GNG5, GNG7, GNG10, GNG12, GNGT2, 129199427 [GNAQ], 129202060 [GNG11]) and GNA13 group (GNA13, GNB1, GNB5, GNG4, GNG5, GNG7, GNG10, GNG12, GNGT2, 129202060 [GNG11]).
* APLNR/129213804 [APLNR] indirectly induces expression of PIK3C3/PIK3R4.
* GNAI3 group activates PIK3CG/PIK3R6/PIK3R5 and PRKCE.
* GNAI3 group inhibits ADCY1 group (ADCY1, ADCY2, ADCY3, ADCY5, ADCY6, ADCY7, ADCY8, ADCY9).
* PRKCE activates HRAS group (HRAS, NRAS, RRAS2, MRAS), SLC9A1 and MYLK/MYLK3.
* MYLK/MYLK3 activates MYL2/MYL3/129195338 [MYL4] by phosphorylation.
* HRAS group activates RAF1.
* RAF1 activates MAP2K1/MAP2K2 by phosphorylation.
* MAP2K1/MAP2K2 activates MAPK1 by phosphorylation.
* MAPK1 activates RPS6KB2/RPS6KB1 by phosphorylation.
* MAPK1 activates SLC9A1.
* RPS6KB2/RPS6KB1 activates RPS6.
* ADCY1 group activates 3',5'-Cyclic AMP.
* 3',5'-Cyclic AMP activates PRKACB.
* PIK3CG/PIK3R6/PIK3R5 acts indirectly on AKT2/AKT3/AKT1 (phosphorylation).
* AKT2/AKT3/AKT1 activates NOS1/NOS2/NOS3, MAPK1 and PDE3B by phosphorylation.
* AKT2/AKT3/AKT1 indirectly activates MTOR.
* NOS1/NOS2/NOS3 activates Nitric oxide.
* MTOR activates RPS6KB2/RPS6KB1 by phosphorylation.
* MAPK1 activates RPS6KB2/RPS6KB1.
* MAPK1 induces expression of JAG1.
* PDE3B inhibits 3',5'-Cyclic AMP.
* GNB1 group activates PRKAA1 group (PRKAA1, PRKAA2, PRKAB2, PRKAB1, PRKAG1, PRKAG2, PRKAG3), HRAS group and PLCB1/PLCB4/PLCB2.
* PLCB1/PLCB4/PLCB2 activates D-myo-Inositol 1,4,5-trisphosphate and Diacylglycerol.
* Diacylglycerol activates PRKCE.
* D-myo-Inositol 1,4,5-trisphosphate activates ITPR1/ITPR2 and RYR2/RYR3.
* RYR2/RYR3 activates Calcium cation.
* Calcium cation activates CALM3 group (CALM3, CALM2, CALM1, CALML4, 129214192 [CALM]).
* CALM3 group activates MYLK/MYLK3 and NOS1/NOS2/NOS3.
* PRKAA1 group indirectly induces expression of PPARGC1A and KLF2.
* PRKAA1 group indirectly represses expression of SPHK1.
* PPARGC1A induces expression of NRF1 and TFAM.
* KLF2 induces expression of NOS1/NOS2/NOS3.
* SPHK1 activates Sphingosine 1-phosphate.
* PIK3C3/PIK3R4 binds BECN1.
* BECN1 activates MAP1LC3B/MAP1LC3A.
* GNA13 group indirectly activates CAMK4/129197382 [CAMK4].
* CAMK4/129197382 [CAMK4] inhibits HDAC4 by phosphorylation.
* HDAC4 represses expression of MEF2A/MEF2C.
* MEF2A/MEF2C induces expression of KLF2.
* TGFBR1 activates SMAD2/SMAD3.
* SMAD2/SMAD3 binds SMAD4/129197683 [SMAD4].
* The complex of SMAD4/129197683 [SMAD4] + SMAD2/SMAD3 induces expression of SPHK1 and CCN2/129195822 [CTGF].
* The complex of SMAD4/129197683 [SMAD4] + SMAD2/SMAD3 represses expression of CDH1.
* PLAT inhibits Fibrin.

Genes
* MYLK (129208226): myosin-light-chain kinase [K00907; EC 2.7.11.18]
* MYLK3 (129212349): myosin-light-chain kinase [K00907; EC 2.7.11.18]
* PIK3C3 (129199109): phosphatidylinositol 3-kinase [K00914; EC 2.7.1.137]
* PLAT (129196666): tissue plasminogen activator [K01343; EC 3.4.21.68]
* CALM3 (129200152): calmodulin [K02183]
* CALM2 (129204339): calmodulin [K02183]
* CALM1 (129206590): calmodulin [K02183]
* CALML4 (129210725): calmodulin [K02183]
* 129214192: calmodulin [K02183]
* HRAS (129207498): GTPase HRas [K02833]
* RPS6 (129199245): small subunit ribosomal protein S6e [K02991]
* AGTR1 (129210115): angiotensin II receptor type 1 [K04166]
* APLNR (129207702): apelin receptor [K04174]
* 129213804: apelin receptor [K04174]
* PRKACB (129209261): protein kinase A [K04345; EC 2.7.11.11]
* GNG12 (129209592): guanine nucleotide-binding protein G(I)/G(S)/G(O) subunit gamma-12 [K04347]
* RAF1 (129211181): RAF proto-oncogene serine/threonine-protein kinase [K04366; EC 2.7.11.1]
* MAP2K1 (129210639): mitogen-activated protein kinase kinase 1 [K04368; EC 2.7.12.2]
* MAP2K2 (129197149): mitogen-activated protein kinase kinase 2 [K04369; EC 2.7.12.2]
* MAPK1 (129214000): mitogen-activated protein kinase 1/3 [K04371; EC 2.7.11.24]
* MEF2C (129199310): MADS-box transcription enhancer factor 2C [K04454]
* AKT2 (129198646): RAC serine/threonine-protein kinase [K04456; EC 2.7.11.1]
* AKT3 (129204010): RAC serine/threonine-protein kinase [K04456; EC 2.7.11.1]
* AKT1 (129206591): RAC serine/threonine-protein kinase [K04456; EC 2.7.11.1]
* SMAD2 (129199480): mothers against decapentaplegic homolog 2 [K04500]
* 129197683: mothers against decapentaplegic homolog 4 [K04501]
* SMAD4 (129199123): mothers against decapentaplegic homolog 4 [K04501]
* CCND1 (129206562): G1/S-specific cyclin-D1 [K04503]
* GNB1 (129215955): guanine nucleotide-binding protein G(I)/G(S)/G(T) subunit beta-1 [K04536]
* GNB5 (129210661): guanine nucleotide-binding protein subunit beta-5 [K04539]
* GNG4 (129204693): guanine nucleotide-binding protein G(I)/G(S)/G(O) subunit gamma-4 [K04541]
* GNG5 (129209181): guanine nucleotide-binding protein G(I)/G(S)/G(O) subunit gamma-5 [K04542]
* GNG7 (129197164): guanine nucleotide-binding protein G(I)/G(S)/G(O) subunit gamma-7 [K04543]
* GNG10 (129199088): guanine nucleotide-binding protein G(I)/G(S)/G(O) subunit gamma-10 [K04545]
* 129202060: guanine nucleotide-binding protein G(I)/G(S)/G(O) subunit gamma-11 [K04546]
* GNGT2 (129195686): guanine nucleotide-binding protein G(I)/G(S)/G(O) subunit gamma-T2 [K04549]
* GNAI3 (129196324): guanine nucleotide-binding protein G(i) subunit alpha [K04630]
* GNAI1 (129207511): guanine nucleotide-binding protein G(i) subunit alpha [K04630]
* GNAI2 (129211352): guanine nucleotide-binding protein G(i) subunit alpha [K04630]
* 129199427: guanine nucleotide-binding protein G(q) subunit alpha [K04634]
* GNA13 (129214809): guanine nucleotide-binding protein subunit alpha-13 [K04639]
* TGFBR1 (129202176): TGF-beta receptor type-1 [K04674; EC 2.7.11.30]
* RPS6KB2 (129206871): ribosomal protein S6 kinase beta [K04688; EC 2.7.11.1]
* RPS6KB1 (129214912): ribosomal protein S6 kinase beta [K04688; EC 2.7.11.1]
* SPHK1 (129214527): sphingosine kinase [K04718; EC 2.7.1.91]
* ITPR1 (129211135): inositol 1,4,5-triphosphate receptor type 1 [K04958]
* ITPR2 (129207157): inositol 1,4,5-triphosphate receptor type 2 [K04959]
* RYR2 (129204005): ryanodine receptor 2 [K04962]
* RYR3 (129206630): ryanodine receptor 3 [K04963]
* CDH1 (129212389): cadherin 1, type 1, E-cadherin [K05689]
* SLC9A1 (129195859): solute carrier family 9 (sodium/hydrogen exchanger), member 1 [K05742]
* SLC8A1 (129204626): solute carrier family 8 (sodium/calcium exchanger) [K05849]
* SLC8A3 (129207448): solute carrier family 8 (sodium/calcium exchanger) [K05849]
* PLCB1 (129204454): phosphatidylinositol phospholipase C, beta [K05858; EC 3.1.4.11]
* PLCB4 (129204968): phosphatidylinositol phospholipase C, beta [K05858; EC 3.1.4.11]
* PLCB2 (129206718): phosphatidylinositol phospholipase C, beta [K05858; EC 3.1.4.11]
* 129197382: calcium/calmodulin-dependent protein kinase IV [K05869; EC 2.7.11.17]
* CAMK4 (129199443): calcium/calmodulin-dependent protein kinase IV [K05869; EC 2.7.11.17]
* JAG1 (129205043): jagged-1 [K06052]
* SPP1 (129206023): secreted phosphoprotein 1 [K06250]
* 129195822: connective tissue growth factor (insulin-like growth factor-binding protein 8) [K06827]
* CCN2 (129204630): connective tissue growth factor (insulin-like growth factor-binding protein 8) [K06827]
* PRKAA1 (129199578): 5'-AMP-activated protein kinase, catalytic alpha subunit [K07198; EC 2.7.11.31]
* PRKAA2 (129209097): 5'-AMP-activated protein kinase, catalytic alpha subunit [K07198; EC 2.7.11.31]
* PRKAB2 (129209246): 5'-AMP-activated protein kinase, regulatory beta subunit [K07199]
* PRKAB1 (129213878): 5'-AMP-activated protein kinase, regulatory beta subunit [K07199]
* PRKAG1 (129198200): 5'-AMP-activated protein kinase, regulatory gamma subunit [K07200]
* PRKAG2 (129203538): 5'-AMP-activated protein kinase, regulatory gamma subunit [K07200]
* PRKAG3 (129208219): 5'-AMP-activated protein kinase, regulatory gamma subunit [K07200]
* PPARGC1A (129206120): alpha peroxisome proliferator-activated receptor gamma coactivator 1-alpha [K07202]
* MTOR (129195167): serine/threonine-protein kinase mTOR [K07203; EC 2.7.11.1]
* NRAS (129196556): GTPase NRas [K07828]
* RRAS2 (129207296): Ras-related protein R-Ras2 [K07830]
* MRAS (129208209): Ras-related protein M-Ras [K07831]
* ADCY1 (129202157): adenylate cyclase 1 [K08041; EC 4.6.1.1]
* ADCY2 (129203197): adenylate cyclase 2 [K08042; EC 4.6.1.1]
* ADCY3 (129204854): adenylate cyclase 3 [K08043; EC 4.6.1.1]
* ADCY5 (129208048): adenylate cyclase 5 [K08045; EC 4.6.1.1]
* ADCY6 (129197977): adenylate cyclase 6 [K08046; EC 4.6.1.1]
* ADCY7 (129212163): adenylate cyclase 7 [K08047; EC 4.6.1.1]
* ADCY8 (129203069): adenylate cyclase 8 [K08048; EC 4.6.1.1]
* ADCY9 (129213499): adenylate cyclase 9 [K08049; EC 4.6.1.1]
* PIK3R4 (129203364): phosphoinositide-3-kinase, regulatory subunit 4 [K08333; EC 2.7.11.1]
* BECN1 (129195507): beclin [K08334]
* MEF2A (129211021): MADS-box transcription enhancer factor 2A [K09260]
* MYL2 (129213785): myosin regulatory light chain 2 [K10351]
* MAP1LC3B (129212196): microtubule-associated protein 1 light chain [K10435]
* MAP1LC3A (129214141): microtubule-associated protein 1 light chain [K10435]
* HDAC4 (129207978): histone deacetylase 4/5 [K11406; EC 3.5.1.98]
* TFAM (129209051): transcription factor A, mitochondrial [K11830]
* NRF1 (129207925): nuclear respiratory factor 1 [K11831]
* MYL3 (129203543): myosin light chain 3 [K12749]
* 129195338: myosin light chain 4 [K12750]
* NOS1 (129213855): nitric-oxide synthase, brain [K13240; EC 1.14.13.39]
* NOS2 (129214919): nitric-oxide synthase, inducible [K13241; EC 1.14.13.39]
* NOS3 (129203399): nitric-oxide synthase, endothelial [K13242; EC 1.14.13.39]
* PDE3B (129207290): cGMP-inhibited 3',5'-cyclic phosphodiesterase B [K13296; EC 3.1.4.17]
* KLF2 (129197396): krueppel-like factor 2 [K17845]
* PRKCE (129204526): novel protein kinase C epsilon type [K18050; EC 2.7.11.13]
* PIK3CG (129201430): phosphatidylinositol-4,5-bisphosphate 3-kinase catalytic subunit gamma [K21289; EC 2.7.1.153]
* PIK3R6 (129214710): phosphoinositide-3-kinase regulatory subunit 5/6 [K21290]
* PIK3R5 (129214723): phosphoinositide-3-kinase regulatory subunit 5/6 [K21290]
* SMAD3 (129210914): mothers against decapentaplegic homolog 3 [K23605]
* APELA (129206451): apelin receptor early endogenous ligand [K25355]
